OSM
Organism: Macaca mulatta

Receptors in cell-cell communication lists:
- IL6ST: listed by ConnectomeDB2025; inferred from the human pair; PMID 10854424, 10997905, 16051226, 8999038
- LIFR: listed by ConnectomeDB2025; inferred from the human pair; PMID 10854424, 10997905, 1536831, 1542794, 16051226
- OSMR: listed by ConnectomeDB2025; inferred from the human pair; PMID 10997905, 8999038